Transport, extracellular in Spirochaeta cellobiosiphila DSM 17781
Subsystem of EMBL GEMs Spirochaeta cellobiosiphila DSM 17781, a genome-scale metabolic model of Spirochaeta cellobiosiphila DSM 17781. It holds 28 reactions and 10 genes.
The model file names no subsystems; reactions are grouped by the subsystem or pathway that their identifiers have in BiGG, VMH, KEGG or MetaCyc, so a group may be only a fragment of its pathway.

reaction | equation | compartment | EC | gene rule | PMID
ACALDt: Acetaldehyde reversible transport | Acetaldehyde [extracellular space] <=> Acetaldehyde [cytosol] | several | - | none (spontaneous) | -
ADEt2: Adenine transport in via proton symport | Adenine [extracellular space] + H+ [extracellular space] => Adenine [cytosol] + H+ [cytosol] | several | - | WP_028974199.1 | -
ARAB_Dt: D arabinose reversible transport | D Arabinose [extracellular space] <=> D Arabinose [cytosol] | several | - | - | -
ARGt5r: ARGtiDF | L-Arginine [extracellular space] <=> L-Arginine [cytosol] | several | - | WP_083963724.1 | -
BUTt2r: Butyrate transport via proton symport, reversible | Butyrate (n-C4:0) [extracellular space] + H+ [extracellular space] <=> Butyrate (n-C4:0) [cytosol] + H+ [cytosol] | several | - | - | -
BZt: Benzoate transport (diffusion) | Benzoate [extracellular space] <=> Benzoate [cytosol] | several | - | none (spontaneous) | -
CO2t: CO2 transporter via diffusion | CO2 [extracellular space] <=> CO2 [cytosol] | several | - | none (spontaneous) | -
ETHAt: Ethanolamine transport via diffusion  extracellular | Ethanolamine [extracellular space] <=> Ethanolamine [cytosol] | several | - | - | -
GLCt2: D-glucose transport in via proton symport | D-Glucose [extracellular space] + H+ [extracellular space] => D-Glucose [cytosol] + H+ [cytosol] | several | - | WP_028974804.1 | -
GLYCLTt2r: Glycolate transport via proton symport, reversible | Glycolate [extracellular space] + H+ [extracellular space] <=> Glycolate [cytosol] + H+ [cytosol] | several | - | - | -
GTHRDt2: Glutathione transport | Reduced glutathione [extracellular space] => Reduced glutathione [cytosol] | several | - | - | -
GUAt2r: Guanine reversible transport via proton symport | Guanine [extracellular space] + H+ [extracellular space] => Guanine [cytosol] + H+ [cytosol] | several | - | WP_028974199.1 | -
H2Ot: H2O transport via diffusion | H2O [extracellular space] <=> H2O [cytosol] | several | - | none (spontaneous) | -
H2St | Hydrogen sulfide [extracellular space] <=> Hydrogen sulfide [cytosol] | several | - | none (spontaneous) | -
Kt2r: Potassium reversible transport  via proton symport | H+ [extracellular space] + Potassium [extracellular space] => H+ [cytosol] + Potassium [cytosol] | several | - | WP_028975314.1 or WP_053228456.1 or (WP_053228456.1 and WP_083963861.1) | -
LYSt5r: LYStiDF | L-Lysine [extracellular space] <=> L-Lysine [cytosol] | several | - | WP_083963724.1 | -
MANt2: D mannose transport in via proton symport | H+ [extracellular space] + D-Mannose [extracellular space] => H+ [cytosol] + D-Mannose [cytosol] | several | - | WP_028974804.1 | -
NH4t: Ammonia reversible transport | Ammonium [extracellular space] <=> Ammonium [cytosol] | several | - | WP_028974545.1 (can also be spontaneous) | -
NMNP: NMN permease | NMN [extracellular space] => NMN [cytosol] | several | - | WP_037570919.1 | -
NMNTP: Nmntp | H+ [extracellular space] + NMN [extracellular space] => H+ [cytosol] + NMN [cytosol] | several | - | WP_037570919.1 | -
NOt: NO transport (diffusion) | Nitric oxide [extracellular space] <=> Nitric oxide [cytosol] | several | - | - | -
O2t: O2 transport  diffusion | O2 [extracellular space] <=> O2 [cytosol] | several | - | none (spontaneous) | -
PROt2r: L proline reversible transport via proton symport | H+ [extracellular space] + L-Proline [extracellular space] <=> H+ [cytosol] + L-Proline [cytosol] | several | - | WP_028974310.1 | -
PROt4: Na+/Proline-L symporter | Sodium [extracellular space] + L-Proline [extracellular space] => Sodium [cytosol] + L-Proline [cytosol] | several | - | WP_028974310.1 | -
SPMDt3: Spermidine transport out via proton antiport | Spermidine [cytosol] + H+ [extracellular space] => H+ [cytosol] + Spermidine [extracellular space] | several | - | - | -
UREAt: Urea transport via facilitate diffusion | Urea [extracellular space] <=> Urea [cytosol] | several | - | - | -
ORNt: Ornithine transport via diffusion | Ornithine [extracellular space] <=> Ornithine [cytosol] | several | - | WP_083963724.1 | -
PTRCORNt7: Putrescine/ornithine antiporter | Ornithine [cytosol] + Putrescine [extracellular space] <=> Putrescine [cytosol] + Ornithine [extracellular space] | several | - | WP_037572410.1 | -

Genes: WP_028974199.1, WP_083963724.1, WP_028974804.1, WP_028975314.1, WP_053228456.1, WP_083963861.1, WP_028974545.1, WP_037570919.1, WP_028974310.1, WP_037572410.1